Coenzyme A biosynthesis in Lysobacter arseniciresistens ZS79

Class: Cofactor biosynthesis. Proteins placed by automatic annotation (unreviewed entries).

Sub-pathway: CoA from (R)-pantothenate
Step 1 of 5: pantothenate kinase (EC 2.7.1.33). Genes: coaX (N799_04520, A0A0A0F244)
  (R)-pantothenate + ATP = (R)-4'-phosphopantothenate + ADP + H(+) [RHEA:16373]
Step 4 of 5: pantetheine-phosphate adenylyltransferase (EC 2.7.7.3). Genes: coaD (N799_05910, A0A0A0F422)
  (R)-4'-phosphopantetheine + ATP + H(+) = 3'-dephospho-CoA + diphosphate [RHEA:19801]
Step 5 of 5: dephospho-CoA kinase (EC 2.7.1.24). Genes: coaE (N799_03115, A0A0A0F2I6)
  3'-dephospho-CoA + ATP = ADP + CoA + H(+) [RHEA:18245]
